Organism: Adlercreutzia equolifaciens subsp. celatus DSM 18785. Proteins placed by automatic annotation (unreviewed entries).

Sub-pathway: L-histidine from 5-phospho-alpha-D-ribose 1-diphosphate
Step 1 of 9: ATP phosphoribosyltransferase (EC 2.4.2.17). Genes: hisZ (DMP10_06310, A0A3N0ASS8)
  1-(5-phospho-beta-D-ribosyl)-ATP + diphosphate = 5-phospho-alpha-D-ribose 1-diphosphate + ATP [RHEA:18473]
Step 2 of 9: phosphoribosyl-ATP diphosphatase (EC 3.6.1.31). Genes: DMP10_07105 (A0A3N0AS84)
  1-(5-phospho-beta-D-ribosyl)-ATP + H2O = 1-(5-phospho-beta-D-ribosyl)-5'-AMP + diphosphate + H(+) [RHEA:22828]
Step 3 of 9: phosphoribosyl-AMP cyclohydrolase (EC 3.5.4.19); phosphoribosyl-ATP diphosphatase (EC 3.6.1.31). Genes: hisI (DMP10_06270, A0A3N0ATL1)
  1-(5-phospho-beta-D-ribosyl)-5'-AMP + H2O = 1-(5-phospho-beta-D-ribosyl)-5-[(5-phospho-beta-D-ribosylamino)methylideneamino]imidazole-4-carboxamide [RHEA:20049]
  1-(5-phospho-beta-D-ribosyl)-ATP + H2O = 1-(5-phospho-beta-D-ribosyl)-5'-AMP + diphosphate + H(+) [RHEA:22828]
Step 4 of 9: 1-(5-phosphoribosyl)-5-[(5-phosphoribosylamino)methylideneamino]imidazole-4-carboxamide isomerase (EC 5.3.1.16). Genes: hisA (DMP10_06285, A0A3N0ASN0)
  1-(5-phospho-beta-D-ribosyl)-5-[(5-phospho-beta-D-ribosylamino)methylideneamino]imidazole-4-carboxamide = 5-[(5-phospho-1-deoxy-D-ribulos-1-ylimino)methylamino]-1-(5-phospho-beta-D-ribosyl)imidazole-4-carboxamide [RHEA:15469]
Step 5 of 9: imidazole glycerol-phosphate synthase (EC 4.3.2.10). Genes: hisF (DMP10_06280, A0A3N0ASL8)
  5-[(5-phospho-1-deoxy-D-ribulos-1-ylimino)methylamino]-1-(5-phospho-beta-D-ribosyl)imidazole-4-carboxamide + L-glutamine = D-erythro-1-(imidazol-4-yl)glycerol 3-phosphate + 5-amino-1-(5-phospho-beta-D-ribosyl)imidazole-4-carboxamide + L-glutamate + H(+) [RHEA:24793]
Step 5 of 9: imidazole glycerol-phosphate synthase (EC 4.3.2.10); glutaminase (EC 3.5.1.2). Genes: hisH (DMP10_06290, A0A3N0ASW1)
  5-[(5-phospho-1-deoxy-D-ribulos-1-ylimino)methylamino]-1-(5-phospho-beta-D-ribosyl)imidazole-4-carboxamide + L-glutamine = D-erythro-1-(imidazol-4-yl)glycerol 3-phosphate + 5-amino-1-(5-phospho-beta-D-ribosyl)imidazole-4-carboxamide + L-glutamate + H(+) [RHEA:24793]
  L-glutamine + H2O = L-glutamate + NH4(+) [RHEA:15889]
Step 6 of 9: imidazoleglycerol-phosphate dehydratase (EC 4.2.1.19). Genes: hisB (DMP10_06295, A0A3N0ASP6)
  D-erythro-1-(imidazol-4-yl)glycerol 3-phosphate = 3-(imidazol-4-yl)-2-oxopropyl phosphate + H2O [RHEA:11040]
Step 7 of 9: histidinol-phosphate transaminase (EC 2.6.1.9). Genes: hisC (DMP10_06300, A0A3N0AT86)
  L-histidinol phosphate + 2-oxoglutarate = 3-(imidazol-4-yl)-2-oxopropyl phosphate + L-glutamate [RHEA:23744]
Step 8 of 9: histidinol-phosphatase (EC 3.1.3.15). Genes: DMP10_03220 (A0A3N0AWK3)
  L-histidinol phosphate + H2O = L-histidinol + phosphate [RHEA:14465]
Step 9 of 9: histidinol dehydrogenase (EC 1.1.1.23). Genes: hisD (DMP10_06305, A0A3N0ASX8)
  L-histidinol + 2 NAD(+) + H2O = L-histidine + 2 NADH + 3 H(+) [RHEA:20641]

Pathway: L-histidine biosynthesis (amino-acid biosynthesis) in Adlercreutzia equolifaciens subsp. celatus DSM 18785.
